# TRHDE
Organism: Homo sapiens
Evidence: text mining, prediction, high-throughput screens or automatic expansion of pathway diagrams; not curated as such by hand
Identifier: Q9UKU6
Protein name: Thyrotropin-releasing hormone-degrading ectoenzyme

Text-mined or predicted regulation:
1. Transcription factors without a cited paper, each regulates transcription of TRHDE: CEBPA, CTCF, E2F1, EGR1, FOS, FOXA1, GATA3, PRDM14, RUNX1, STAT1, TAL1, TFAP2C, TP53, VDR [PAZAR, DoRothEA confidence D]; ELF3, HNF1B, HOXA9, KLF6 [ReMap, DoRothEA confidence D]